# RNA biosynthesis > transcriptional regulation > AHL transcription factor superfamily > clade-B transcription factor (AHL)

Organism: Hordeum vulgare
Source: MapMan bin assignment (PLAZA 5.0)

Genes assigned to this bin (14):
- Horvu_MOREX_1H01G315600
- Horvu_MOREX_2H01G592100
- Horvu_MOREX_2H01G652200
- Horvu_MOREX_2H01G773700
- Horvu_MOREX_5H01G225300
- Horvu_MOREX_5H01G427700
- Horvu_MOREX_6H01G094000
- Horvu_MOREX_6H01G591100
- Horvu_MOREX_7H01G147600
- Horvu_MOREX_7H01G148300
- Horvu_MOREX_7H01G148400
- Horvu_MOREX_7H01G308500
- Horvu_MOREX_7H01G428500
- Horvu_MOREX_7H01G743800

Identifier: 15.5.8.2
Parent bin: RNA biosynthesis > transcriptional regulation > AHL transcription factor superfamily
